Organism: Agrobacterium oryzihabitans. Proteins placed by automatic annotation (unreviewed entries).

Sub-pathway: phosphatidylethanolamine from CDP-diacylglycerol
Step 2 of 2: phosphatidylserine decarboxylase (EC 4.1.1.65). Genes: psd (G3A56_05525, A0A7L5BF41)
  a 1,2-diacyl-sn-glycero-3-phospho-L-serine + H(+) = a 1,2-diacyl-sn-glycero-3-phosphoethanolamine + CO2 [RHEA:20828]

Pathway: phosphatidylethanolamine biosynthesis (phospholipid metabolism) in Agrobacterium oryzihabitans.
